Selenocompound metabolism - Pseudoduganella armeniaca
KEGG pathway masz00450
Organism: Pseudoduganella armeniaca (Prokaryotes > Bacteria > Betaproteobacteria > Pseudoduganella)
Projected from a reference pathway through KEGG orthologs, so not all of it need apply to this organism.
Class: Metabolism > Metabolism of other amino acids

## Reactions
  Hydrogen selenide => Selenophosphoric acid. ATP + Hydrogen selenide + H2O <=> AMP + Selenophosphoric acid + Orthophosphate (R03595, EC 2.7.9.3). Catalysed by selenide, water dikinase: C9I28_11780.
  Selenate => Adenylyl selenate. ATP + Selenate <=> Diphosphate + Adenylyl selenate (R04929, EC 2.7.7.4). Catalysed by sulfate adenylyltransferase subunit 1: C9I28_10075; sulfate adenylyltransferase subunit 2: C9I28_10080.
  Se-Methyl-L-selenocysteine => Methaneselenol. Se-Methyl-L-selenocysteine + H2O <=> Pyruvate + Ammonia + Methaneselenol (R09366, EC 4.4.1.1). Catalysed by cystathionine gamma-lyase: C9I28_13765.
  L-Selenocystathionine => Selenohomocysteine. L-Selenocystathionine + H2O <=> Selenohomocysteine + Ammonia + Pyruvate (R04941, EC 4.4.1.13). Catalysed by cysteine-S-conjugate beta-lyase: C9I28_14205.
  Selenohomocysteine => L-Selenomethionine. Selenohomocysteine + 5-Methyltetrahydropteroyltri-L-glutamate <=> L-Selenomethionine + Tetrahydropteroyltri-L-glutamate (R09365, EC 2.1.1.13, 2.1.1.14). Catalysed by 5-methyltetrahydrofolate--homocysteine methyltransferase: C9I28_06410; 5-methyltetrahydropteroyltriglutamate--homocysteine methyltransferase: C9I28_02530.
  L-Selenomethionine => Methaneselenol. L-Selenomethionine + H2O <=> Methaneselenol + Ammonia + 2-Oxobutanoate (R04770, EC 4.4.1.1). Catalysed by cystathionine gamma-lyase: C9I28_13765.
  L-Selenomethionine => Selenomethionyl-tRNA(Met). ATP + L-Selenomethionine + tRNA(Met) <=> AMP + Diphosphate + Selenomethionyl-tRNA(Met) (R04773, EC 6.1.1.10). Catalysed by methionyl-tRNA synthetase: C9I28_19715.
  Selenite => Hydrogen selenide. Hydrogen selenide + 3 NADP+ + 3 H2O <=> Selenite + 3 NADPH + 5 H+ (R03596, EC 1.8.1.9). Catalysed by thioredoxin reductase (NADPH): trxB (C9I28_11375), C9I28_15935, C9I28_07995, C9I28_09345.
  Methylselenic acid => Methaneselenol. 2 NADPH + 2 H+ + Methylselenic acid <=> 2 NADP+ + 2 H2O + Methaneselenol (R09372, EC 1.8.1.9). Catalysed by thioredoxin reductase (NADPH): trxB, C9I28_15935, C9I28_07995, C9I28_09345.
